ecModel (Yeast-Species-GEMs, ec_Kluyveromyces_marxianus_GEM): Inositol phosphate metabolism (part 1 of 2)
Organism: Kluyveromyces marxianus
193 reactions and 19 genes.

reaction | equation | compartment | EC | gene rule | PMID
r_0758: myo-inositol-1-phosphate synthase | D-glucose 6-phosphate => 1D-myo-inositol 1-phosphate | cytoplasm | 5.5.1.4 | INO1 [W0TBW7_KLUMD] | -
r_0757: myo-inositol 1-phosphatase | 1D-myo-inositol 1-phosphate + H2O => myo-inositol + phosphate | cytoplasm | 3.1.3.25 | INM1 [YHR046C] | -
r_2828: phosphatidylinositol 4-kinase (1-16:0, 2-16:1), vacuolar membrane | 1-phosphatidyl-1D-myo-inositol (1-16:0, 2-16:1) + ATP => H+ + ADP + 1-phosphatidyl-1D-myo-inositol 4-phosphate (1-16:0, 2-16:1) | vacuolar membrane | 2.7.1.67 | LSB6 [W0T7R3_KLUMD] | -
r_2829: phosphatidylinositol 4-kinase (1-16:1, 2-16:1), vacuolar membrane | ATP + 1-phosphatidyl-1D-myo-inositol (1-16:1, 2-16:1) => H+ + ADP + 1-phosphatidyl-1D-myo-inositol 4-phosphate (1-16:1, 2-16:1) | vacuolar membrane | 2.7.1.67 | LSB6 [W0T7R3_KLUMD] | -
r_2830: phosphatidylinositol 4-kinase (1-18:0, 2-16:1), vacuolar membrane | ATP + 1-phosphatidyl-1D-myo-inositol (1-18:0, 2-16:1) => H+ + ADP + 1-phosphatidyl-1D-myo-inositol 4-phosphate (1-18:0, 2-16:1) | vacuolar membrane | 2.7.1.67 | LSB6 [W0T7R3_KLUMD] | -
r_2831: phosphatidylinositol 4-kinase (1-18:1, 2-16:1), vacuolar membrane | ATP + 1-phosphatidyl-1D-myo-inositol (1-18:1, 2-16:1) => H+ + ADP + 1-phosphatidyl-1D-myo-inositol 4-phosphate (1-18:1, 2-16:1) | vacuolar membrane | 2.7.1.67 | LSB6 [W0T7R3_KLUMD] | -
r_2832: phosphatidylinositol 4-kinase (1-16:0, 2-18:1), vacuolar membrane | ATP + 1-phosphatidyl-1D-myo-inositol (1-16:0, 2-18:1) => H+ + ADP + 1-phosphatidyl-1D-myo-inositol 4-phosphate (1-16:0, 2-18:1) | vacuolar membrane | 2.7.1.67 | LSB6 [W0T7R3_KLUMD] | -
r_2833: phosphatidylinositol 4-kinase (1-16:1, 2-18:1), vacuolar membrane | ATP + 1-phosphatidyl-1D-myo-inositol (1-16:1, 2-18:1) => H+ + ADP + 1-phosphatidyl-1D-myo-inositol 4-phosphate (1-16:1, 2-18:1) | vacuolar membrane | 2.7.1.67 | LSB6 [W0T7R3_KLUMD] | -
r_2834: phosphatidylinositol 4-kinase (1-18:0, 2-18:1), vacuolar membrane | ATP + 1-phosphatidyl-1D-myo-inositol (1-18:0, 2-18:1) => H+ + ADP + 1-phosphatidyl-1D-myo-inositol 4-phosphate (1-18:0, 2-18:1) | vacuolar membrane | 2.7.1.67 | LSB6 [W0T7R3_KLUMD] | -
r_2835: phosphatidylinositol 4-kinase (1-18:1, 2-18:1), vacuolar membrane | ATP + 1-phosphatidyl-1D-myo-inositol (1-18:1, 2-18:1) => H+ + ADP + 1-phosphatidyl-1D-myo-inositol 4-phosphate (1-18:1, 2-18:1) | vacuolar membrane | 2.7.1.67 | LSB6 [W0T7R3_KLUMD] | -
r_2844: phosphatidylinositol 4-kinase (1-16:0, 2-16:1), nucleus | ATP + 1-phosphatidyl-1D-myo-inositol (1-16:0, 2-16:1) => ADP + H+ + 1-phosphatidyl-1D-myo-inositol 4-phosphate (1-16:0, 2-16:1) | nucleus | 2.7.1.67 | PIK1 [W0T2U3_KLUMD] | -
r_2860: PI 4-P 5-kinase (1-16:0, 2-16:1), nucleus | ATP + 1-phosphatidyl-1D-myo-inositol 4-phosphate (1-16:0, 2-16:1) => ADP + H+ + 1-phosphatidyl-1D-myo-inositol 4,5-bisphosphate (1-16:0, 2-16:1) | nucleus | 2.7.1.68 | MSS4 [W0TCL8_KLUMD] | -
r_3090No1: PI 4,5-P2 phospholipase C (1-16:0, 2-16:1), nucleus (No1) | H2O [nucleus] + 1-phosphatidyl-1D-myo-inositol 4,5-bisphosphate (1-16:0, 2-16:1) [nucleus] + 3.2023e-07 prot_W0TJL8 [cytoplasm] => 1D-myo-inositol 1,4,5-trisphosphate [nucleus] + H+ [nucleus] + diglyceride (1-16:0, 2-16:1) [nucleus] | several | - | PLC1 [W0TJL8_KLUMD] | -
r_0574No1: inositol-1,4,5-triphosphate 6-kinase, nucleus (No1) | 1D-myo-inositol 1,4,5-trisphosphate [nucleus] + ATP [nucleus] + H+ [nucleus] + 7.8468e-07 prot_W0TCN9 [cytoplasm] => 1D-myo-inositol 1,4,5,6-tetrakisphosphate [nucleus] + ADP [nucleus] | several | - | ARG82 [W0TCN9_KLUMD] | -
r_0573No1: inositol-1,4,5,6- tetrakisphosphate 3-kinase, nucleus (No1) | 1D-myo-inositol 1,4,5,6-tetrakisphosphate [nucleus] + ATP [nucleus] + H+ [nucleus] + 7.8468e-07 prot_W0TCN9 [cytoplasm] => ADP [nucleus] + myo-inositol 1,3,4,5,6-pentakisphosphate [nucleus] | several | - | ARG82 [W0TCN9_KLUMD] | -
r_0571No1: inositol-1,3,4,5,6-pentakisphosphate 2-kinase (No1) | ATP [nucleus] + H+ [nucleus] + myo-inositol 1,3,4,5,6-pentakisphosphate [nucleus] + 0.00037844 prot_W0TGM3 [cytoplasm] => ADP [nucleus] + myo-inositol hexakisphosphate [nucleus] | several | - | IPK1 [W0TGM3_KLUMD] | -
r_0575No1: inositol-1,4,5-trisphosphate 3-kinase, nucleus (No1) | 1D-myo-inositol 1,4,5-trisphosphate [nucleus] + ATP [nucleus] + H+ [nucleus] + 7.8468e-07 prot_W0TCN9 [cytoplasm] => 1D-myo-inositol 1,3,4,5-tetrakisphosphate [nucleus] + ADP [nucleus] | several | - | ARG82 [W0TCN9_KLUMD] | -
r_0572No1: inositol-1,3,4,5-triphosphate 6-kinase, nucleus (No1) | 1D-myo-inositol 1,3,4,5-tetrakisphosphate [nucleus] + ATP [nucleus] + H+ [nucleus] + 7.8468e-07 prot_W0TCN9 [cytoplasm] => ADP [nucleus] + myo-inositol 1,3,4,5,6-pentakisphosphate [nucleus] | several | - | ARG82 [W0TCN9_KLUMD] | -
r_2845: phosphatidylinositol 4-kinase (1-16:1, 2-16:1), nucleus | ATP + 1-phosphatidyl-1D-myo-inositol (1-16:1, 2-16:1) => ADP + H+ + 1-phosphatidyl-1D-myo-inositol 4-phosphate (1-16:1, 2-16:1) | nucleus | 2.7.1.67 | PIK1 [W0T2U3_KLUMD] | -
r_2861: PI 4-P 5-kinase (1-16:1, 2-16:1), nucleus | ATP + 1-phosphatidyl-1D-myo-inositol 4-phosphate (1-16:1, 2-16:1) => ADP + H+ + 1-phosphatidyl-1D-myo-inositol 4,5-bisphosphate (1-16:1, 2-16:1) | nucleus | 2.7.1.68 | MSS4 [W0TCL8_KLUMD] | -
r_3091No1: PI 4,5-P2 phospholipase C (1-16:1, 2-16:1), nucleus (No1) | H2O [nucleus] + 1-phosphatidyl-1D-myo-inositol 4,5-bisphosphate (1-16:1, 2-16:1) [nucleus] + 3.2023e-07 prot_W0TJL8 [cytoplasm] => 1D-myo-inositol 1,4,5-trisphosphate [nucleus] + H+ [nucleus] + diglyceride (1-16:1, 2-16:1) [nucleus] | several | - | PLC1 [W0TJL8_KLUMD] | -
r_2846: phosphatidylinositol 4-kinase (1-18:0, 2-16:1), nucleus | ATP + 1-phosphatidyl-1D-myo-inositol (1-18:0, 2-16:1) => ADP + H+ + 1-phosphatidyl-1D-myo-inositol 4-phosphate (1-18:0, 2-16:1) | nucleus | 2.7.1.67 | PIK1 [W0T2U3_KLUMD] | -
r_2862: PI 4-P 5-kinase (1-18:0, 2-16:1), nucleus | ATP + 1-phosphatidyl-1D-myo-inositol 4-phosphate (1-18:0, 2-16:1) => ADP + H+ + 1-phosphatidyl-1D-myo-inositol 4,5-bisphosphate (1-18:0, 2-16:1) | nucleus | 2.7.1.68 | MSS4 [W0TCL8_KLUMD] | -
r_3092No1: PI 4,5-P2 phospholipase C (1-18:0, 2-16:1), nucleus (No1) | H2O [nucleus] + 1-phosphatidyl-1D-myo-inositol 4,5-bisphosphate (1-18:0, 2-16:1) [nucleus] + 3.2023e-07 prot_W0TJL8 [cytoplasm] => 1D-myo-inositol 1,4,5-trisphosphate [nucleus] + H+ [nucleus] + diglyceride (1-18:0, 2-16:1) [nucleus] | several | - | PLC1 [W0TJL8_KLUMD] | -
r_2847: phosphatidylinositol 4-kinase (1-18:1, 2-16:1), nucleus | ATP + 1-phosphatidyl-1D-myo-inositol (1-18:1, 2-16:1) => ADP + H+ + 1-phosphatidyl-1D-myo-inositol 4-phosphate (1-18:1, 2-16:1) | nucleus | 2.7.1.67 | PIK1 [W0T2U3_KLUMD] | -
r_2863: PI 4-P 5-kinase (1-18:1, 2-16:1), nucleus | ATP + 1-phosphatidyl-1D-myo-inositol 4-phosphate (1-18:1, 2-16:1) => ADP + H+ + 1-phosphatidyl-1D-myo-inositol 4,5-bisphosphate (1-18:1, 2-16:1) | nucleus | 2.7.1.68 | MSS4 [W0TCL8_KLUMD] | -
r_3093No1: PI 4,5-P2 phospholipase C (1-18:1, 2-16:1), nucleus (No1) | H2O [nucleus] + 1-phosphatidyl-1D-myo-inositol 4,5-bisphosphate (1-18:1, 2-16:1) [nucleus] + 3.2023e-07 prot_W0TJL8 [cytoplasm] => 1D-myo-inositol 1,4,5-trisphosphate [nucleus] + H+ [nucleus] + diglyceride (1-18:1, 2-16:1) [nucleus] | several | - | PLC1 [W0TJL8_KLUMD] | -
r_2848: phosphatidylinositol 4-kinase (1-16:0, 2-18:1), nucleus | ATP + 1-phosphatidyl-1D-myo-inositol (1-16:0, 2-18:1) => ADP + H+ + 1-phosphatidyl-1D-myo-inositol 4-phosphate (1-16:0, 2-18:1) | nucleus | 2.7.1.67 | PIK1 [W0T2U3_KLUMD] | -
r_2864: PI 4-P 5-kinase (1-16:0, 2-18:1), nucleus | ATP + 1-phosphatidyl-1D-myo-inositol 4-phosphate (1-16:0, 2-18:1) => ADP + H+ + 1-phosphatidyl-1D-myo-inositol 4,5-bisphosphate (1-16:0, 2-18:1) | nucleus | 2.7.1.68 | MSS4 [W0TCL8_KLUMD] | -
r_3094No1: PI 4,5-P2 phospholipase C (1-16:0, 2-18:1), nucleus (No1) | H2O [nucleus] + 1-phosphatidyl-1D-myo-inositol 4,5-bisphosphate (1-16:0, 2-18:1) [nucleus] + 3.2023e-07 prot_W0TJL8 [cytoplasm] => 1D-myo-inositol 1,4,5-trisphosphate [nucleus] + H+ [nucleus] + diglyceride (1-16:0, 2-18:1) [nucleus] | several | - | PLC1 [W0TJL8_KLUMD] | -
r_2849: phosphatidylinositol 4-kinase (1-16:1, 2-18:1), nucleus | ATP + 1-phosphatidyl-1D-myo-inositol (1-16:1, 2-18:1) => ADP + H+ + 1-phosphatidyl-1D-myo-inositol 4-phosphate (1-16:1, 2-18:1) | nucleus | 2.7.1.67 | PIK1 [W0T2U3_KLUMD] | -
r_2865: PI 4-P 5-kinase (1-16:1, 2-18:1), nucleus | ATP + 1-phosphatidyl-1D-myo-inositol 4-phosphate (1-16:1, 2-18:1) => ADP + H+ + 1-phosphatidyl-1D-myo-inositol 4,5-bisphosphate (1-16:1, 2-18:1) | nucleus | 2.7.1.68 | MSS4 [W0TCL8_KLUMD] | -
r_3095No1: PI 4,5-P2 phospholipase C (1-16:1, 2-18:1), nucleus (No1) | H2O [nucleus] + 1-phosphatidyl-1D-myo-inositol 4,5-bisphosphate (1-16:1, 2-18:1) [nucleus] + 3.2023e-07 prot_W0TJL8 [cytoplasm] => 1D-myo-inositol 1,4,5-trisphosphate [nucleus] + H+ [nucleus] + diglyceride (1-16:1, 2-18:1) [nucleus] | several | - | PLC1 [W0TJL8_KLUMD] | -
r_2850: phosphatidylinositol 4-kinase (1-18:0, 2-18:1), nucleus | ATP + 1-phosphatidyl-1D-myo-inositol (1-18:0, 2-18:1) => ADP + H+ + 1-phosphatidyl-1D-myo-inositol 4-phosphate (1-18:0, 2-18:1) | nucleus | 2.7.1.67 | PIK1 [W0T2U3_KLUMD] | -
r_2866: PI 4-P 5-kinase (1-18:0, 2-18:1), nucleus | ATP + 1-phosphatidyl-1D-myo-inositol 4-phosphate (1-18:0, 2-18:1) => ADP + H+ + 1-phosphatidyl-1D-myo-inositol 4,5-bisphosphate (1-18:0, 2-18:1) | nucleus | 2.7.1.68 | MSS4 [W0TCL8_KLUMD] | -
r_3096No1: PI 4,5-P2 phospholipase C (1-18:0, 2-18:1), nucleus (No1) | H2O [nucleus] + 1-phosphatidyl-1D-myo-inositol 4,5-bisphosphate (1-18:0, 2-18:1) [nucleus] + 3.2023e-07 prot_W0TJL8 [cytoplasm] => 1D-myo-inositol 1,4,5-trisphosphate [nucleus] + H+ [nucleus] + diglyceride (1-18:0, 2-18:1) [nucleus] | several | - | PLC1 [W0TJL8_KLUMD] | -
r_2851: phosphatidylinositol 4-kinase (1-18:1, 2-18:1), nucleus | ATP + 1-phosphatidyl-1D-myo-inositol (1-18:1, 2-18:1) => ADP + H+ + 1-phosphatidyl-1D-myo-inositol 4-phosphate (1-18:1, 2-18:1) | nucleus | 2.7.1.67 | PIK1 [W0T2U3_KLUMD] | -
r_2867: PI 4-P 5-kinase (1-18:1, 2-18:1), nucleus | ATP + 1-phosphatidyl-1D-myo-inositol 4-phosphate (1-18:1, 2-18:1) => ADP + H+ + 1-phosphatidyl-1D-myo-inositol 4,5-bisphosphate (1-18:1, 2-18:1) | nucleus | 2.7.1.68 | MSS4 [W0TCL8_KLUMD] | -
r_3097No1: PI 4,5-P2 phospholipase C (1-18:1, 2-18:1), nucleus (No1) | H2O [nucleus] + 1-phosphatidyl-1D-myo-inositol 4,5-bisphosphate (1-18:1, 2-18:1) [nucleus] + 3.2023e-07 prot_W0TJL8 [cytoplasm] => 1D-myo-inositol 1,4,5-trisphosphate [nucleus] + H+ [nucleus] + diglyceride (1-18:1, 2-18:1) [nucleus] | several | - | PLC1 [W0TJL8_KLUMD] | -
r_2876: PI 3-P 5-kinase (1-16:0, 2-16:1), vacuolar membrane | ATP + 1-phosphatidyl-1D-myo-inositol 3-phosphate (1-16:0, 2-16:1) => H+ + ADP + 1-phosphatidyl-1D-myo-inositol 3,5-bisphosphate (1-16:0, 2-16:1) | vacuolar membrane | 2.7.1.150 | FAB1 [W0T809_KLUMD] | -
r_2877: PI 3-P 5-kinase (1-16:1, 2-16:1), vacuolar membrane | ATP + 1-phosphatidyl-1D-myo-inositol 3-phosphate (1-16:1, 2-16:1) => H+ + ADP + 1-phosphatidyl-1D-myo-inositol 3,5-bisphosphate (1-16:1, 2-16:1) | vacuolar membrane | 2.7.1.150 | FAB1 [W0T809_KLUMD] | -
r_2878: PI 3-P 5-kinase (1-18:0, 2-16:1), vacuolar membrane | ATP + 1-phosphatidyl-1D-myo-inositol 3-phosphate (1-18:0, 2-16:1) => H+ + ADP + 1-phosphatidyl-1D-myo-inositol 3,5-bisphosphate (1-18:0, 2-16:1) | vacuolar membrane | 2.7.1.150 | FAB1 [W0T809_KLUMD] | -
r_2879: PI 3-P 5-kinase (1-18:1, 2-16:1), vacuolar membrane | ATP + 1-phosphatidyl-1D-myo-inositol 3-phosphate (1-18:1, 2-16:1) => H+ + ADP + 1-phosphatidyl-1D-myo-inositol 3,5-bisphosphate (1-18:1, 2-16:1) | vacuolar membrane | 2.7.1.150 | FAB1 [W0T809_KLUMD] | -
r_2880: PI 3-P 5-kinase (1-16:0, 2-18:1), vacuolar membrane | ATP + 1-phosphatidyl-1D-myo-inositol 3-phosphate (1-16:0, 2-18:1) => H+ + ADP + 1-phosphatidyl-1D-myo-inositol 3,5-bisphosphate (1-16:0, 2-18:1) | vacuolar membrane | 2.7.1.150 | FAB1 [W0T809_KLUMD] | -
r_2881: PI 3-P 5-kinase (1-16:1, 2-18:1), vacuolar membrane | ATP + 1-phosphatidyl-1D-myo-inositol 3-phosphate (1-16:1, 2-18:1) => H+ + ADP + 1-phosphatidyl-1D-myo-inositol 3,5-bisphosphate (1-16:1, 2-18:1) | vacuolar membrane | 2.7.1.150 | FAB1 [W0T809_KLUMD] | -
r_2882: PI 3-P 5-kinase (1-18:0, 2-18:1), vacuolar membrane | ATP + 1-phosphatidyl-1D-myo-inositol 3-phosphate (1-18:0, 2-18:1) => H+ + ADP + 1-phosphatidyl-1D-myo-inositol 3,5-bisphosphate (1-18:0, 2-18:1) | vacuolar membrane | 2.7.1.150 | FAB1 [W0T809_KLUMD] | -
r_2883: PI 3-P 5-kinase (1-18:1, 2-18:1), vacuolar membrane | ATP + 1-phosphatidyl-1D-myo-inositol 3-phosphate (1-18:1, 2-18:1) => H+ + ADP + 1-phosphatidyl-1D-myo-inositol 3,5-bisphosphate (1-18:1, 2-18:1) | vacuolar membrane | 2.7.1.150 | FAB1 [W0T809_KLUMD] | -
r_3128: PI 3-P phosphatase (1-16:0, 2-16:1), ER membrane | H2O + 1-phosphatidyl-1D-myo-inositol 3-phosphate (1-16:0, 2-16:1) => phosphate + 1-phosphatidyl-1D-myo-inositol (1-16:0, 2-16:1) | endoplasmic reticulum membrane | 3.1.3.- | SAC1 [W0T8G6_KLUMD] | -
r_3129: PI 3-P phosphatase (1-16:1, 2-16:1), ER membrane | H2O + 1-phosphatidyl-1D-myo-inositol 3-phosphate (1-16:1, 2-16:1) => phosphate + 1-phosphatidyl-1D-myo-inositol (1-16:1, 2-16:1) | endoplasmic reticulum membrane | 3.1.3.- | SAC1 [W0T8G6_KLUMD] | -
r_3130: PI 3-P phosphatase (1-18:0, 2-16:1), ER membrane | H2O + 1-phosphatidyl-1D-myo-inositol 3-phosphate (1-18:0, 2-16:1) => phosphate + 1-phosphatidyl-1D-myo-inositol (1-18:0, 2-16:1) | endoplasmic reticulum membrane | 3.1.3.- | SAC1 [W0T8G6_KLUMD] | -
r_3131: PI 3-P phosphatase (1-18:1, 2-16:1), ER membrane | H2O + 1-phosphatidyl-1D-myo-inositol 3-phosphate (1-18:1, 2-16:1) => phosphate + 1-phosphatidyl-1D-myo-inositol (1-18:1, 2-16:1) | endoplasmic reticulum membrane | 3.1.3.- | SAC1 [W0T8G6_KLUMD] | -
r_3132: PI 3-P phosphatase (1-16:0, 2-18:1), ER membrane | H2O + 1-phosphatidyl-1D-myo-inositol 3-phosphate (1-16:0, 2-18:1) => phosphate + 1-phosphatidyl-1D-myo-inositol (1-16:0, 2-18:1) | endoplasmic reticulum membrane | 3.1.3.- | SAC1 [W0T8G6_KLUMD] | -
r_3133: PI 3-P phosphatase (1-16:1, 2-18:1), ER membrane | H2O + 1-phosphatidyl-1D-myo-inositol 3-phosphate (1-16:1, 2-18:1) => phosphate + 1-phosphatidyl-1D-myo-inositol (1-16:1, 2-18:1) | endoplasmic reticulum membrane | 3.1.3.- | SAC1 [W0T8G6_KLUMD] | -
r_3134: PI 3-P phosphatase (1-18:0, 2-18:1), ER membrane | H2O + 1-phosphatidyl-1D-myo-inositol 3-phosphate (1-18:0, 2-18:1) => phosphate + 1-phosphatidyl-1D-myo-inositol (1-18:0, 2-18:1) | endoplasmic reticulum membrane | 3.1.3.- | SAC1 [W0T8G6_KLUMD] | -
r_3135: PI 3-P phosphatase (1-18:1, 2-18:1), ER membrane | H2O + 1-phosphatidyl-1D-myo-inositol 3-phosphate (1-18:1, 2-18:1) => phosphate + 1-phosphatidyl-1D-myo-inositol (1-18:1, 2-18:1) | endoplasmic reticulum membrane | 3.1.3.- | SAC1 [W0T8G6_KLUMD] | -
r_3136: PI 3-P phosphatase (1-16:0, 2-16:1), Golgi membrane | H2O + 1-phosphatidyl-1D-myo-inositol 3-phosphate (1-16:0, 2-16:1) => phosphate + 1-phosphatidyl-1D-myo-inositol (1-16:0, 2-16:1) | Golgi membrane | 3.1.3.- | SAC1 [W0T8G6_KLUMD] | -
r_2836: phosphatidylinositol 4-kinase (1-16:0, 2-16:1), Golgi membrane | 1-phosphatidyl-1D-myo-inositol (1-16:0, 2-16:1) + ATP => H+ + ADP + 1-phosphatidyl-1D-myo-inositol 4-phosphate (1-16:0, 2-16:1) | Golgi membrane | 2.7.1.67 | FRQ1 [W0T621_KLUMD] and PIK1 [W0T2U3_KLUMD] | -
r_3168: PI 4-P phosphatase (1-16:0, 2-16:1), Golgi membrane | H2O + 1-phosphatidyl-1D-myo-inositol 4-phosphate (1-16:0, 2-16:1) => phosphate + 1-phosphatidyl-1D-myo-inositol (1-16:0, 2-16:1) | Golgi membrane | 3.1.3.- | SAC1 [W0T8G6_KLUMD] | -
r_3137: PI 3-P phosphatase (1-16:1, 2-16:1), Golgi membrane | H2O + 1-phosphatidyl-1D-myo-inositol 3-phosphate (1-16:1, 2-16:1) => phosphate + 1-phosphatidyl-1D-myo-inositol (1-16:1, 2-16:1) | Golgi membrane | 3.1.3.- | SAC1 [W0T8G6_KLUMD] | -
r_2837: phosphatidylinositol 4-kinase (1-16:1, 2-16:1), Golgi membrane | ATP + 1-phosphatidyl-1D-myo-inositol (1-16:1, 2-16:1) => H+ + ADP + 1-phosphatidyl-1D-myo-inositol 4-phosphate (1-16:1, 2-16:1) | Golgi membrane | 2.7.1.67 | FRQ1 [W0T621_KLUMD] and PIK1 [W0T2U3_KLUMD] | -
r_3169: PI 4-P phosphatase (1-16:1, 2-16:1), Golgi membrane | H2O + 1-phosphatidyl-1D-myo-inositol 4-phosphate (1-16:1, 2-16:1) => phosphate + 1-phosphatidyl-1D-myo-inositol (1-16:1, 2-16:1) | Golgi membrane | 3.1.3.- | SAC1 [W0T8G6_KLUMD] | -
r_3138: PI 3-P phosphatase (1-18:0, 2-16:1), Golgi membrane | H2O + 1-phosphatidyl-1D-myo-inositol 3-phosphate (1-18:0, 2-16:1) => phosphate + 1-phosphatidyl-1D-myo-inositol (1-18:0, 2-16:1) | Golgi membrane | 3.1.3.- | SAC1 [W0T8G6_KLUMD] | -
r_2838: phosphatidylinositol 4-kinase (1-18:0, 2-16:1), Golgi membrane | ATP + 1-phosphatidyl-1D-myo-inositol (1-18:0, 2-16:1) => H+ + ADP + 1-phosphatidyl-1D-myo-inositol 4-phosphate (1-18:0, 2-16:1) | Golgi membrane | 2.7.1.67 | FRQ1 [W0T621_KLUMD] and PIK1 [W0T2U3_KLUMD] | -
r_3170: PI 4-P phosphatase (1-18:0, 2-16:1), Golgi membrane | H2O + 1-phosphatidyl-1D-myo-inositol 4-phosphate (1-18:0, 2-16:1) => phosphate + 1-phosphatidyl-1D-myo-inositol (1-18:0, 2-16:1) | Golgi membrane | 3.1.3.- | SAC1 [W0T8G6_KLUMD] | -
r_3139: PI 3-P phosphatase (1-18:1, 2-16:1), Golgi membrane | H2O + 1-phosphatidyl-1D-myo-inositol 3-phosphate (1-18:1, 2-16:1) => phosphate + 1-phosphatidyl-1D-myo-inositol (1-18:1, 2-16:1) | Golgi membrane | 3.1.3.- | SAC1 [W0T8G6_KLUMD] | -
r_2839: phosphatidylinositol 4-kinase (1-18:1, 2-16:1), Golgi membrane | ATP + 1-phosphatidyl-1D-myo-inositol (1-18:1, 2-16:1) => H+ + ADP + 1-phosphatidyl-1D-myo-inositol 4-phosphate (1-18:1, 2-16:1) | Golgi membrane | 2.7.1.67 | FRQ1 [W0T621_KLUMD] and PIK1 [W0T2U3_KLUMD] | -
r_3171: PI 4-P phosphatase (1-18:1, 2-16:1), Golgi membrane | H2O + 1-phosphatidyl-1D-myo-inositol 4-phosphate (1-18:1, 2-16:1) => phosphate + 1-phosphatidyl-1D-myo-inositol (1-18:1, 2-16:1) | Golgi membrane | 3.1.3.- | SAC1 [W0T8G6_KLUMD] | -
r_3140: PI 3-P phosphatase (1-16:0, 2-18:1), Golgi membrane | H2O + 1-phosphatidyl-1D-myo-inositol 3-phosphate (1-16:0, 2-18:1) => phosphate + 1-phosphatidyl-1D-myo-inositol (1-16:0, 2-18:1) | Golgi membrane | 3.1.3.- | SAC1 [W0T8G6_KLUMD] | -
r_2840: phosphatidylinositol 4-kinase (1-16:0, 2-18:1), Golgi membrane | ATP + 1-phosphatidyl-1D-myo-inositol (1-16:0, 2-18:1) => H+ + ADP + 1-phosphatidyl-1D-myo-inositol 4-phosphate (1-16:0, 2-18:1) | Golgi membrane | 2.7.1.67 | FRQ1 [W0T621_KLUMD] and PIK1 [W0T2U3_KLUMD] | -
r_3172: PI 4-P phosphatase (1-16:0, 2-18:1), Golgi membrane | H2O + 1-phosphatidyl-1D-myo-inositol 4-phosphate (1-16:0, 2-18:1) => phosphate + 1-phosphatidyl-1D-myo-inositol (1-16:0, 2-18:1) | Golgi membrane | 3.1.3.- | SAC1 [W0T8G6_KLUMD] | -
r_3141: PI 3-P phosphatase (1-16:1, 2-18:1), Golgi membrane | H2O + 1-phosphatidyl-1D-myo-inositol 3-phosphate (1-16:1, 2-18:1) => phosphate + 1-phosphatidyl-1D-myo-inositol (1-16:1, 2-18:1) | Golgi membrane | 3.1.3.- | SAC1 [W0T8G6_KLUMD] | -
r_2841: phosphatidylinositol 4-kinase (1-16:1, 2-18:1), Golgi membrane | ATP + 1-phosphatidyl-1D-myo-inositol (1-16:1, 2-18:1) => H+ + ADP + 1-phosphatidyl-1D-myo-inositol 4-phosphate (1-16:1, 2-18:1) | Golgi membrane | 2.7.1.67 | FRQ1 [W0T621_KLUMD] and PIK1 [W0T2U3_KLUMD] | -
r_3173: PI 4-P phosphatase (1-16:1, 2-18:1), Golgi membrane | H2O + 1-phosphatidyl-1D-myo-inositol 4-phosphate (1-16:1, 2-18:1) => phosphate + 1-phosphatidyl-1D-myo-inositol (1-16:1, 2-18:1) | Golgi membrane | 3.1.3.- | SAC1 [W0T8G6_KLUMD] | -
r_3142: PI 3-P phosphatase (1-18:0, 2-18:1), Golgi membrane | H2O + 1-phosphatidyl-1D-myo-inositol 3-phosphate (1-18:0, 2-18:1) => phosphate + 1-phosphatidyl-1D-myo-inositol (1-18:0, 2-18:1) | Golgi membrane | 3.1.3.- | SAC1 [W0T8G6_KLUMD] | -
r_2842: phosphatidylinositol 4-kinase (1-18:0, 2-18:1), Golgi membrane | ATP + 1-phosphatidyl-1D-myo-inositol (1-18:0, 2-18:1) => H+ + ADP + 1-phosphatidyl-1D-myo-inositol 4-phosphate (1-18:0, 2-18:1) | Golgi membrane | 2.7.1.67 | FRQ1 [W0T621_KLUMD] and PIK1 [W0T2U3_KLUMD] | -
r_3174: PI 4-P phosphatase (1-18:0, 2-18:1), Golgi membrane | H2O + 1-phosphatidyl-1D-myo-inositol 4-phosphate (1-18:0, 2-18:1) => phosphate + 1-phosphatidyl-1D-myo-inositol (1-18:0, 2-18:1) | Golgi membrane | 3.1.3.- | SAC1 [W0T8G6_KLUMD] | -
r_3143: PI 3-P phosphatase (1-18:1, 2-18:1), Golgi membrane | H2O + 1-phosphatidyl-1D-myo-inositol 3-phosphate (1-18:1, 2-18:1) => phosphate + 1-phosphatidyl-1D-myo-inositol (1-18:1, 2-18:1) | Golgi membrane | 3.1.3.- | SAC1 [W0T8G6_KLUMD] | -
r_2843: phosphatidylinositol 4-kinase (1-18:1, 2-18:1), Golgi membrane | ATP + 1-phosphatidyl-1D-myo-inositol (1-18:1, 2-18:1) => H+ + ADP + 1-phosphatidyl-1D-myo-inositol 4-phosphate (1-18:1, 2-18:1) | Golgi membrane | 2.7.1.67 | FRQ1 [W0T621_KLUMD] and PIK1 [W0T2U3_KLUMD] | -
r_3175: PI 4-P phosphatase (1-18:1, 2-18:1), Golgi membrane | H2O + 1-phosphatidyl-1D-myo-inositol 4-phosphate (1-18:1, 2-18:1) => phosphate + 1-phosphatidyl-1D-myo-inositol (1-18:1, 2-18:1) | Golgi membrane | 3.1.3.- | SAC1 [W0T8G6_KLUMD] | -
r_3176: PI 3,5-P2 phosphatase (1-16:0, 2-16:1), cell envelope | H2O + 1-phosphatidyl-1D-myo-inositol 3,5-bisphosphate (1-16:0, 2-16:1) => 1-phosphatidyl-1D-myo-inositol 3-phosphate (1-16:0, 2-16:1) + phosphate | cell envelope | 3.1.3.-, 3.1.3.36 | INP52 [W0TEM2_KLUMD] or INP53 [YOR109W] | -
r_3112: PI 3-P phosphatase (1-16:0, 2-16:1), cell envelope | H2O + 1-phosphatidyl-1D-myo-inositol 3-phosphate (1-16:0, 2-16:1) => 1-phosphatidyl-1D-myo-inositol (1-16:0, 2-16:1) + phosphate | cell envelope | 3.1.3.-, 3.1.3.36 | INP52 [W0TEM2_KLUMD] or INP53 [YOR109W] | -
r_2820: phosphatidylinositol 4-kinase (1-16:0, 2-16:1), cell envelope | ATP + 1-phosphatidyl-1D-myo-inositol (1-16:0, 2-16:1) => H+ + ADP + 1-phosphatidyl-1D-myo-inositol 4-phosphate (1-16:0, 2-16:1) | cell envelope | 2.7.1.67 | LSB6 [W0T7R3_KLUMD] or STT4 [W0TBX3_KLUMD] | -
r_2868: PI 4-P 5-kinase (1-16:0, 2-16:1), cell envelope | ATP + 1-phosphatidyl-1D-myo-inositol 4-phosphate (1-16:0, 2-16:1) => H+ + ADP + 1-phosphatidyl-1D-myo-inositol 4,5-bisphosphate (1-16:0, 2-16:1) | cell envelope | 2.7.1.68 | MSS4 [W0TCL8_KLUMD] | -
r_3192: PI 4,5-P2 phosphatase (1-16:0, 2-16:1), cell envelope | 1-phosphatidyl-1D-myo-inositol 4,5-bisphosphate (1-16:0, 2-16:1) + H2O => 1-phosphatidyl-1D-myo-inositol 4-phosphate (1-16:0, 2-16:1) + phosphate | cell envelope | 3.1.3.-, 3.1.3.36 | INP51 [YIL002C] or INP52 [W0TEM2_KLUMD] or INP53 [YOR109W] | -
r_3144: PI 4-P phosphatase (1-16:0, 2-16:1), cell envelope | 1-phosphatidyl-1D-myo-inositol 4-phosphate (1-16:0, 2-16:1) + H2O => 1-phosphatidyl-1D-myo-inositol (1-16:0, 2-16:1) + phosphate | cell envelope | 3.1.3.-, 3.1.3.36 | INP52 [W0TEM2_KLUMD] or INP53 [YOR109W] | -
r_3177: PI 3,5-P2 phosphatase (1-16:1, 2-16:1), cell envelope | H2O + 1-phosphatidyl-1D-myo-inositol 3,5-bisphosphate (1-16:1, 2-16:1) => phosphate + 1-phosphatidyl-1D-myo-inositol 3-phosphate (1-16:1, 2-16:1) | cell envelope | 3.1.3.-, 3.1.3.36 | INP52 [W0TEM2_KLUMD] or INP53 [YOR109W] | -
r_3113: PI 3-P phosphatase (1-16:1, 2-16:1), cell envelope | H2O + 1-phosphatidyl-1D-myo-inositol 3-phosphate (1-16:1, 2-16:1) => 1-phosphatidyl-1D-myo-inositol (1-16:1, 2-16:1) + phosphate | cell envelope | 3.1.3.-, 3.1.3.36 | INP52 [W0TEM2_KLUMD] or INP53 [YOR109W] | -
r_2821: phosphatidylinositol 4-kinase (1-16:1, 2-16:1), cell envelope | ATP + 1-phosphatidyl-1D-myo-inositol (1-16:1, 2-16:1) => H+ + ADP + 1-phosphatidyl-1D-myo-inositol 4-phosphate (1-16:1, 2-16:1) | cell envelope | 2.7.1.67 | LSB6 [W0T7R3_KLUMD] or STT4 [W0TBX3_KLUMD] | -
r_2869: PI 4-P 5-kinase (1-16:1, 2-16:1), cell envelope | ATP + 1-phosphatidyl-1D-myo-inositol 4-phosphate (1-16:1, 2-16:1) => H+ + ADP + 1-phosphatidyl-1D-myo-inositol 4,5-bisphosphate (1-16:1, 2-16:1) | cell envelope | 2.7.1.68 | MSS4 [W0TCL8_KLUMD] | -
r_3193: PI 4,5-P2 phosphatase (1-16:1, 2-16:1), cell envelope | 1-phosphatidyl-1D-myo-inositol 4,5-bisphosphate (1-16:1, 2-16:1) + H2O => 1-phosphatidyl-1D-myo-inositol 4-phosphate (1-16:1, 2-16:1) + phosphate | cell envelope | 3.1.3.-, 3.1.3.36 | INP51 [YIL002C] or INP52 [W0TEM2_KLUMD] or INP53 [YOR109W] | -
r_3145: PI 4-P phosphatase (1-16:1, 2-16:1), cell envelope | 1-phosphatidyl-1D-myo-inositol 4-phosphate (1-16:1, 2-16:1) + H2O => 1-phosphatidyl-1D-myo-inositol (1-16:1, 2-16:1) + phosphate | cell envelope | 3.1.3.-, 3.1.3.36 | INP52 [W0TEM2_KLUMD] or INP53 [YOR109W] | -
r_3178: PI 3,5-P2 phosphatase (1-18:0, 2-16:1), cell envelope | H2O + 1-phosphatidyl-1D-myo-inositol 3,5-bisphosphate (1-18:0, 2-16:1) => phosphate + 1-phosphatidyl-1D-myo-inositol 3-phosphate (1-18:0, 2-16:1) | cell envelope | 3.1.3.-, 3.1.3.36 | INP52 [W0TEM2_KLUMD] or INP53 [YOR109W] | -
r_3114: PI 3-P phosphatase (1-18:0, 2-16:1), cell envelope | H2O + 1-phosphatidyl-1D-myo-inositol 3-phosphate (1-18:0, 2-16:1) => 1-phosphatidyl-1D-myo-inositol (1-18:0, 2-16:1) + phosphate | cell envelope | 3.1.3.-, 3.1.3.36 | INP52 [W0TEM2_KLUMD] or INP53 [YOR109W] | -
r_2822: phosphatidylinositol 4-kinase (1-18:0, 2-16:1), cell envelope | ATP + 1-phosphatidyl-1D-myo-inositol (1-18:0, 2-16:1) => H+ + ADP + 1-phosphatidyl-1D-myo-inositol 4-phosphate (1-18:0, 2-16:1) | cell envelope | 2.7.1.67 | LSB6 [W0T7R3_KLUMD] or STT4 [W0TBX3_KLUMD] | -
r_2870: PI 4-P 5-kinase (1-18:0, 2-16:1), cell envelope | ATP + 1-phosphatidyl-1D-myo-inositol 4-phosphate (1-18:0, 2-16:1) => H+ + ADP + 1-phosphatidyl-1D-myo-inositol 4,5-bisphosphate (1-18:0, 2-16:1) | cell envelope | 2.7.1.68 | MSS4 [W0TCL8_KLUMD] | -
r_3194: PI 4,5-P2 phosphatase (1-18:0, 2-16:1), cell envelope | 1-phosphatidyl-1D-myo-inositol 4,5-bisphosphate (1-18:0, 2-16:1) + H2O => 1-phosphatidyl-1D-myo-inositol 4-phosphate (1-18:0, 2-16:1) + phosphate | cell envelope | 3.1.3.-, 3.1.3.36 | INP51 [YIL002C] or INP52 [W0TEM2_KLUMD] or INP53 [YOR109W] | -
r_3146: PI 4-P phosphatase (1-18:0, 2-16:1), cell envelope | 1-phosphatidyl-1D-myo-inositol 4-phosphate (1-18:0, 2-16:1) + H2O => 1-phosphatidyl-1D-myo-inositol (1-18:0, 2-16:1) + phosphate | cell envelope | 3.1.3.-, 3.1.3.36 | INP52 [W0TEM2_KLUMD] or INP53 [YOR109W] | -
r_3179: PI 3,5-P2 phosphatase (1-18:1, 2-16:1), cell envelope | H2O + 1-phosphatidyl-1D-myo-inositol 3,5-bisphosphate (1-18:1, 2-16:1) => phosphate + 1-phosphatidyl-1D-myo-inositol 3-phosphate (1-18:1, 2-16:1) | cell envelope | 3.1.3.-, 3.1.3.36 | INP52 [W0TEM2_KLUMD] or INP53 [YOR109W] | -
r_3115: PI 3-P phosphatase (1-18:1, 2-16:1), cell envelope | H2O + 1-phosphatidyl-1D-myo-inositol 3-phosphate (1-18:1, 2-16:1) => 1-phosphatidyl-1D-myo-inositol (1-18:1, 2-16:1) + phosphate | cell envelope | 3.1.3.-, 3.1.3.36 | INP52 [W0TEM2_KLUMD] or INP53 [YOR109W] | -
r_2823: phosphatidylinositol 4-kinase (1-18:1, 2-16:1), cell envelope | ATP + 1-phosphatidyl-1D-myo-inositol (1-18:1, 2-16:1) => H+ + ADP + 1-phosphatidyl-1D-myo-inositol 4-phosphate (1-18:1, 2-16:1) | cell envelope | 2.7.1.67 | LSB6 [W0T7R3_KLUMD] or STT4 [W0TBX3_KLUMD] | -
r_2871: PI 4-P 5-kinase (1-18:1, 2-16:1), cell envelope | ATP + 1-phosphatidyl-1D-myo-inositol 4-phosphate (1-18:1, 2-16:1) => H+ + ADP + 1-phosphatidyl-1D-myo-inositol 4,5-bisphosphate (1-18:1, 2-16:1) | cell envelope | 2.7.1.68 | MSS4 [W0TCL8_KLUMD] | -